# Zc3h3
Organism: Rattus norvegicus (translated from human by orthology)
Evidence: text mining, prediction, high-throughput screens or automatic expansion of pathway diagrams; not curated as such by hand
Identifier: A0A8I6GIY9

Text-mined or predicted regulation:
1. Transcription factors without a cited paper, each regulates transcription of Zc3h3: A0A8I5ZMQ8, A6IHU9, Egr1, Esr1, Ets1, Fos, Hnf4a, Tfap2c, Tp53 [PAZAR, DoRothEA confidence D]; A6JIQ4, Cux1, Hnf4g, Mbd1, Nr2f1, Srebf2, Zfp263 [ReMap, DoRothEA confidence D]; Arid3a [ARACNe-GTEx, ReMap, DoRothEA confidence C]